Organism: Trujillonella endophytica. Proteins placed by automatic annotation (unreviewed entries).

Other members. Genes: SAMN05660991_02678 (A0A1H8U5R0)

Pathway: phytoene biosynthesis (carotenoid biosynthesis) in Trujillonella endophytica.
